A KEGG organism pathway
Organism: Dictyostelium purpureum (cellular slime mold) (Eukaryotes > Protists > Amoebozoa > Dictyostelia)
Derived from the reference map by orthology, which does not show that the pathway is active here.

Reactions:
* cis-4-Hydroxy-D-proline => 1-Pyrroline-4-hydroxy-2-carboxylate. cis-4-Hydroxy-D-proline + Oxygen <=> 1-Pyrroline-4-hydroxy-2-carboxylate + Hydrogen peroxide (R04221, EC 1.4.3.3). Catalysed by D-amino-acid oxidase: DICPUDRAFT_91530.
* D-Ornithine => 5-Amino-2-oxopentanoic acid. D-Ornithine + H2O + Oxygen <=> 5-Amino-2-oxopentanoic acid + Ammonia + Hydrogen peroxide (R02457, EC 1.4.3.3). Catalysed by D-amino-acid oxidase: DICPUDRAFT_91530.
* D-Arginine => 5-Guanidino-2-oxopentanoate. D-Arginine + H2O + Oxygen <=> 5-Guanidino-2-oxopentanoate + Ammonia + Hydrogen peroxide (R02923, EC 1.4.3.3). Catalysed by D-amino-acid oxidase: DICPUDRAFT_91530.
* L-Serine <=> D-Serine (R00589, EC 5.1.1.18). Catalysed by serine racemase: DICPUDRAFT_89549.
* D-Serine <=> Pyruvate. D-Serine <=> Pyruvate + Ammonia (R00221, EC 4.3.1.18). Catalysed by D-serine ammonia-lyase: DICPUDRAFT_41727.
* D-Proline => 1-Pyrroline-2-carboxylate. D-Proline + Oxygen <=> 1-Pyrroline-2-carboxylate + Hydrogen peroxide (R02894, EC 1.4.3.3). Catalysed by D-amino-acid oxidase: DICPUDRAFT_91530.
* LL-2,6-Diaminoheptanedioate <=> meso-2,6-Diaminoheptanedioate (R02735, EC 5.1.1.7). Catalysed by diaminopimelate epimerase: DICPUDRAFT_155352, DICPUDRAFT_157530, DICPUDRAFT_27357.

Name of this pathway: D-Amino acid metabolism - Dictyostelium purpureum (cellular slime mold)
KEGG pathway dpp00470
Class: Metabolism > Metabolism of other amino acids
